176090.4 (emmamglass/ProbioticsAndWomensHealth): Aminobenzoate degradation
Organism: Streptococcus sinensis
5 reactions and 8 genes.
The model file names no subsystems; reactions are grouped by the subsystem or pathway that their identifiers have in BiGG, VMH, KEGG or MetaCyc, so a group may be only a fragment of its pathway.
Gene identifiers with a prefix, such as bhm:D558_0941, appear to be sequence matches in KEGG and can belong to other species.

reaction | equation | compartment | EC | gene rule | PMID
rxn07479_c: (S)-2-Hydroxy-2-Phenylacetate:Acceptor 2-Oxidoreductase | (S)-Mandelate + FMN ⇌ Benzoylformate + FMNH2 | cytosol | 1.1.99.31 | bhm:D558_0941 | -
rxn03869_c: Acylamide aminohydrolase | Benzamide + H2O → Benzoate + NH3 | cytosol | 3.5.1.4 | fbt:D770_25305 or vei:Veis_0353 or lagg:B0E33_10030 | -
rxn27618_c: 4-Nitrophenylphosphatase | 4-Nitrophenyl phosphate + H2O ⇌ PNP + Phosphate | cytosol | 3.1.3.1, 3.1.3.2, 3.1.3.41 | brs:S23_45840 or ssa:SSA_1077 | -
rxn03969_c: vanillin:NAD oxidoreductase | Vanillin + H2O + NAD ⇌ Vanillate + NADH + 2 H+ | cytosol | 1.2.1.67 | pstg:E8M01_18255 | -
rxn01034_c: Benzoyl phosphate phosphohydrolase | Benzoyl phosphate + H2O → Phosphate + H+ + Benzoate | cytosol | 3.6.1.7 | soi:I872_07820 | -

Genes: bhm:D558_0941, fbt:D770_25305, vei:Veis_0353, lagg:B0E33_10030, brs:S23_45840, ssa:SSA_1077, pstg:E8M01_18255, soi:I872_07820